Iron-sulfur cluster biosynthesis in Pseudogulbenkiania ferrooxidans 2002

Class: Cofactor biosynthesis. Proteins placed by automatic annotation (unreviewed entries).

Member: cysteine desulfurase (EC 2.8.1.7). Genes: iscS (FuraDRAFT_0547, B9YZL2)
  (sulfur carrier)-H + L-cysteine = (sulfur carrier)-SH + L-alanine [RHEA:43892]
